L-cysteine biosynthesis in Candidatus Enterococcus wittei

Class: Amino-acid biosynthesis. Proteins placed by automatic annotation (unreviewed entries).

Sub-pathway: L-cysteine from L-serine
Step 1 of 2: serine O-acetyltransferase (EC 2.3.1.30). Genes: A5844_002624 (A0A242JW48)
  L-serine + acetyl-CoA = O-acetyl-L-serine + CoA [RHEA:24560]
Step 2 of 2: cysteine synthase (EC 2.5.1.47). Genes: A5844_000171 (A0A2C9XRB4)
  O-acetyl-L-serine + hydrogen sulfide = L-cysteine + acetate [RHEA:14829]
